A KEGG organism pathway
Organism: Corynebacterium tuberculostearicum (Prokaryotes > Bacteria > Actinomycetota > Corynebacterium)
Projected from a reference pathway through KEGG orthologs, so not all of it need apply to this organism.

Reactions:
  L-Tyrosine => L-Tyrosyl-tRNA(Tyr). ATP + L-Tyrosine + tRNA(Tyr) <=> AMP + Diphosphate + L-Tyrosyl-tRNA(Tyr) (R02918, EC 6.1.1.1). Catalysed by tyrosyl-tRNA synthetase: I6I74_10705.
  L-Alanine => L-Alanyl-tRNA. ATP + L-Alanine + tRNA(Ala) <=> AMP + Diphosphate + L-Alanyl-tRNA (R03038, EC 6.1.1.7). Catalysed by alanyl-tRNA synthetase: alaS (I6I74_11600).
  L-Arginine => L-Arginyl-tRNA(Arg). ATP + L-Arginine + tRNA(Arg) <=> AMP + Diphosphate + L-Arginyl-tRNA(Arg) (R03646, EC 6.1.1.19). Catalysed by arginyl-tRNA synthetase: I6I74_09945.
  L-Asparaginyl-tRNA(Asn) => L-Aspartyl-tRNA(Asn). L-Asparaginyl-tRNA(Asn) + L-Glutamate + Orthophosphate + ADP <=> L-Aspartyl-tRNA(Asn) + L-Glutamine + ATP + H2O (R04212, EC 6.3.5.6). Catalysed by aspartyl-tRNA(Asn)/glutamyl-tRNA(Gln) amidotransferase subunit A: gatA (I6I74_10215); aspartyl-tRNA(Asn)/glutamyl-tRNA(Gln) amidotransferase subunit B: gatB (I6I74_10250); aspartyl-tRNA(Asn)/glutamyl-tRNA(Gln) amidotransferase subunit C: gatC (I6I74_10210).
  L-Cysteine => L-Cysteinyl-tRNA(Cys). ATP + L-Cysteine + tRNA(Cys) <=> AMP + Diphosphate + L-Cysteinyl-tRNA(Cys) (R03650, EC 6.1.1.16). Catalysed by cysteinyl-tRNA synthetase: I6I74_03510.
  Glutaminyl-tRNA => L-Glutamyl-tRNA(Gln). Glutaminyl-tRNA + L-Glutamate + Orthophosphate + ADP <=> L-Glutamyl-tRNA(Gln) + L-Glutamine + ATP + H2O (R03905, EC 6.3.5.7). Catalysed by aspartyl-tRNA(Asn)/glutamyl-tRNA(Gln) amidotransferase subunit A: gatA; aspartyl-tRNA(Asn)/glutamyl-tRNA(Gln) amidotransferase subunit B: gatB; aspartyl-tRNA(Asn)/glutamyl-tRNA(Gln) amidotransferase subunit C: gatC.
  Glycine => Glycyl-tRNA(Gly). ATP + Glycine + tRNA(Gly) <=> AMP + Diphosphate + Glycyl-tRNA(Gly) (R03654, EC 6.1.1.14). Catalysed by glycyl-tRNA synthetase: I6I74_02200.
  L-Histidine => L-Histidyl-tRNA(His). ATP + L-Histidine + tRNA(His) <=> AMP + Diphosphate + L-Histidyl-tRNA(His) (R03655, EC 6.1.1.21). Catalysed by histidyl-tRNA synthetase: I6I74_00050.
  L-Isoleucine => L-Isoleucyl-tRNA(Ile). ATP + L-Isoleucine + tRNA(Ile) <=> AMP + Diphosphate + L-Isoleucyl-tRNA(Ile) (R03656, EC 6.1.1.5). Catalysed by isoleucyl-tRNA synthetase: I6I74_01305.
  L-Leucine => L-Leucyl-tRNA. ATP + L-Leucine + tRNA(Leu) <=> AMP + Diphosphate + L-Leucyl-tRNA (R03657, EC 6.1.1.4). Catalysed by leucyl-tRNA synthetase: I6I74_04715.
  L-Lysine => L-Lysyl-tRNA. ATP + L-Lysine + tRNA(Lys) <=> AMP + Diphosphate + L-Lysyl-tRNA (R03658, EC 6.1.1.6). Catalysed by lysyl-tRNA synthetase, class II: lysS (I6I74_03600).
  L-Methionine => L-Methionyl-tRNA. ATP + L-Methionine + tRNA(Met) <=> AMP + Diphosphate + L-Methionyl-tRNA (R03659, EC 6.1.1.10). Catalysed by methionyl-tRNA synthetase: I6I74_08975.
  L-Methionyl-tRNA + 10-Formyltetrahydrofolate <=> Tetrahydrofolate + N-Formylmethionyl-tRNA (R03940, EC 2.1.2.9). Catalysed by methionyl-tRNA formyltransferase: I6I74_11455.
  L-Phenylalanine => L-Phenylalanyl-tRNA(Phe). ATP + L-Phenylalanine + tRNA(Phe) <=> AMP + Diphosphate + L-Phenylalanyl-tRNA(Phe) (R03660, EC 6.1.1.20). Catalysed by phenylalanyl-tRNA synthetase alpha chain: pheS (I6I74_10655); phenylalanyl-tRNA synthetase beta chain: I6I74_10660.
  L-Proline => L-Prolyl-tRNA(Pro). ATP + L-Proline + tRNA(Pro) <=> AMP + Diphosphate + L-Prolyl-tRNA(Pro) (R03661, EC 6.1.1.15). Catalysed by prolyl-tRNA synthetase: I6I74_00695.
  L-Serine => L-Seryl-tRNA(Ser). ATP + L-Serine + tRNA(Ser) <=> AMP + Diphosphate + L-Seryl-tRNA(Ser) (R03662, EC 6.1.1.11). Catalysed by seryl-tRNA synthetase: serS (I6I74_04515).
  L-Threonine => L-Threonyl-tRNA(Thr). ATP + L-Threonine + tRNA(Thr) <=> AMP + Diphosphate + L-Threonyl-tRNA(Thr) (R03663, EC 6.1.1.3). Catalysed by threonyl-tRNA synthetase: I6I74_00170.
  L-Tryptophan => L-Tryptophanyl-tRNA(Trp). ATP + L-Tryptophan + tRNA(Trp) <=> AMP + Diphosphate + L-Tryptophanyl-tRNA(Trp) (R03664, EC 6.1.1.2). Catalysed by tryptophanyl-tRNA synthetase: trpS (I6I74_07680).
  L-Valine => L-Valyl-tRNA(Val). ATP + L-Valine + tRNA(Val) <=> AMP + Diphosphate + L-Valyl-tRNA(Val) (R03665, EC 6.1.1.9). Catalysed by valyl-tRNA synthetase: I6I74_02595.
  L-Aspartate => L-Aspartyl-tRNA(Asp). tRNA(Asp) + L-Aspartate + ATP <=> L-Aspartyl-tRNA(Asp) + Diphosphate + AMP (R05577, EC 6.1.1.12). Catalysed by aspartyl-tRNA synthetase: aspS (I6I74_00010).
  L-Glutamate => L-Glutamyl-tRNA(Glu). tRNA(Glu) + L-Glutamate + ATP <=> L-Glutamyl-tRNA(Glu) + Diphosphate + AMP (R05578, EC 6.1.1.17). Catalysed by glutamyl-tRNA synthetase: gluQRS (I6I74_06070), I6I74_10395.
  L-Serine => L-Seryl-tRNA(Sec). ATP + L-Serine + tRNA(Sec) <=> AMP + Diphosphate + L-Seryl-tRNA(Sec) (R08218, EC 6.1.1.11). Catalysed by seryl-tRNA synthetase: serS.
  L-Seryl-tRNA(Sec) => L-Selenocysteinyl-tRNA(Sec). L-Seryl-tRNA(Sec) + Selenophosphoric acid <=> L-Selenocysteinyl-tRNA(Sec) + Orthophosphate (R08219, EC 2.9.1.1). Catalysed by L-seryl-tRNA(Ser) seleniumtransferase: I6I74_09560.

Other genes on the map:
  I6I74_05285: tRNA-Ala [K14218]
  I6I74_03080: tRNA-Ala [K14218]
  I6I74_05390: tRNA-Ala [K14218]
  I6I74_09920: tRNA-Arg [K14219]
  I6I74_06005: tRNA-Arg [K14219]
  I6I74_08750: tRNA-Arg [K14219]
  I6I74_02825: tRNA-Arg [K14219]
  I6I74_02125: tRNA-Asn [K14220]
  I6I74_03215: tRNA-Asp [K14221]
  I6I74_03225: tRNA-Asp [K14221]
  I6I74_00200: tRNA-Cys [K14222]
  I6I74_10400: tRNA-Gln [K14223]
  I6I74_10410: tRNA-Glu [K14224]
  I6I74_03230: tRNA-Glu [K14224]
  I6I74_10405: tRNA-Glu [K14224]
  I6I74_02695: tRNA-Gly [K14225]
  I6I74_00190: tRNA-Gly [K14225]
  I6I74_00205: tRNA-Gly [K14225]
  I6I74_04265: tRNA-Gly [K14225]
  I6I74_00215: tRNA-Gly [K14225]
  I6I74_02845: tRNA-His [K14226]
  I6I74_05280: tRNA-Ile [K14227]
  I6I74_11185: tRNA-Leu [K14228]
  I6I74_09325: tRNA-Leu [K14228]
  I6I74_02940: tRNA-Leu [K14228]
  I6I74_10535: tRNA-Leu [K14228]
  I6I74_05500: tRNA-Leu [K14228]
  I6I74_02860: tRNA-Lys [K14229]
  I6I74_03240: tRNA-Lys [K14229]
  I6I74_08430: tRNA-Met [K14230]
  I6I74_01855: tRNA-Ile [K14230]
  I6I74_06880: tRNA-Met [K14230]
  I6I74_03210: tRNA-Phe [K14231]
  I6I74_06240: tRNA-Pro [K14232]
  I6I74_02685: tRNA-Pro [K14232]
  I6I74_10900: tRNA-Pro [K14232]
  I6I74_06050: tRNA-Ser [K14233]
  I6I74_06095: tRNA-Ser [K14233]
  I6I74_05910: tRNA-Ser [K14233]
  I6I74_05960: tRNA-Ser [K14233]
  I6I74_06875: tRNA-Thr [K14234]
  I6I74_03445: tRNA-Thr [K14234]
  I6I74_06410: tRNA-Thr [K14234]
  I6I74_06885: tRNA-Trp [K14235]
  I6I74_06840: tRNA-Tyr [K14236]
  I6I74_01790: tRNA-Val [K14237]
  I6I74_00220: tRNA-Val [K14237]
  I6I74_00195: tRNA-Val [K14237]
  I6I74_00210: tRNA-Val [K14237]
  I6I74_09555: tRNA-Sec [K14238]

Name of this pathway: Aminoacyl-tRNA biosynthesis - Corynebacterium tuberculostearicum
KEGG pathway ctub00970
Class: Genetic Information Processing > Translation
